EMBL GEMs Micromonospora chersina DSM 44151: Threonine and Lysine Metabolism
Organism: Micromonospora chersina DSM 44151
13 reactions and 19 genes.
The model file names no subsystems; reactions are grouped by the subsystem or pathway that their identifiers have in BiGG, VMH, KEGG or MetaCyc, so a group may be only a fragment of its pathway.

1. Aspartate kinase, EC 2.7.2.4
   L-Aspartate + ATP <=> 4-Phospho-L-aspartate + ADP  (cytosol)
   Genes: WP_091316874.1

2. Aspartate-semialdehyde dehydrogenase, EC 1.2.1.11
   L-Aspartate 4-semialdehyde + NADP+ + Phosphate <=> 4-Phospho-L-aspartate + H+ + NADPH  (cytosol)
   Genes: WP_091316877.1 or WP_091318935.1

3. L-allo-threonine dehydrogenase, EC 1.1.1.381
   L-Allo-threonine + NADP+ <=> L-2-Amino-3-oxobutanoate + H+ + NADPH  (cytosol)
   Genes: WP_091306745.1 or WP_091322214.1

4. Homoserine dehydrogenase (NADPH), EC 1.1.1.3
   L-Homoserine + NADP+ <=> L-Aspartate 4-semialdehyde + H+ + NADPH  (cytosol)
   Genes: ACQPZN_RS26325 [WP_091318691_1]

5. Dihydrodipicolinate synthase
   L-Aspartate 4-semialdehyde + Pyruvate => 2,3-Dihydrodipicolinate + H+ + 2 H2O  (cytosol)
   Genes: WP_091306237.1 or WP_091312107.1

6. Dihydrodipicolinate reductase (NADPH), EC 1.3.1.26
   2,3-Dihydrodipicolinate + H+ + NADPH => NADP+ + 2,3,4,5-Tetrahydrodipicolinate  (cytosol)
   Genes: WP_091312158.1

7. Tetrahydrodipicolinate succinylase, EC 2.3.1.117
   H2O + Succinyl-CoA + 2,3,4,5-Tetrahydrodipicolinate => CoA + N-Succinyl-2-L-amino-6-oxoheptanedioate  (cytosol)
   Genes: WP_091310414.1 or WP_091322279.1

8. Succinyldiaminopimelate transaminase, EC 2.6.1.17
   2-Oxoglutarate + N-Succinyl-LL-2,6-diaminoheptanedioate <=> L-Glutamate + N-Succinyl-2-L-amino-6-oxoheptanedioate  (cytosol)
   Genes: WP_091318084.1 or WP_091322277.1

9. Homoserine kinase, EC 2.7.1.39
   ATP + L-Homoserine => ADP + H+ + O-Phospho-L-homoserine  (cytosol)
   Genes: WP_091318704.1

10. Threonine synthase, EC 4.2.3.1
   H2O + O-Phospho-L-homoserine => Phosphate + L-Threonine  (cytosol)
   Genes: WP_091313034.1 or WP_091318693.1

11. Succinyl-diaminopimelate desuccinylase, EC 3.5.1.18
   H2O + N-Succinyl-LL-2,6-diaminoheptanedioate => LL-2,6-Diaminoheptanedioate + Succinate  (cytosol)
   Genes: WP_091318375.1

12. Diaminopimelate epimerase, EC 5.1.1.7
   LL-2,6-Diaminoheptanedioate <=> Meso-2,6-Diaminoheptanedioate  (cytosol)
   Genes: WP_091311935.1

13. Diaminopimelate decarboxylase, EC 4.1.1.20
   Meso-2,6-Diaminoheptanedioate + H+ => CO2 + L-Lysine  (cytosol)
   Genes: WP_091318688.1

Genes: WP_091316877.1, WP_091318935.1, WP_091316874.1, WP_091306745.1, WP_091322214.1, WP_091318688.1, WP_091311935.1, WP_091312158.1, WP_091306237.1, WP_091312107.1, ACQPZN_RS26325, WP_091318704.1, WP_091318375.1, WP_091318084.1, WP_091322277.1, WP_091310414.1, WP_091322279.1, WP_091313034.1, WP_091318693.1